Cell wall organisation > cell wall proteins > expansin activities > beta-like-class expansin
Glycine max, MapMan bin assignment (PLAZA 5.0)

Identifier: 21.4.2.4
Parent bin: Cell wall organisation > cell wall proteins > expansin activities

Genes assigned to this bin (15):
LOC100305884 LOC100776296 LOC100776830 LOC100777265 LOC100777427 LOC100778424 LOC100778963 LOC100779487 LOC100783697 LOC100783848 LOC100791557 LOC100794009 LOC100802855 LOC100812555 LOC100813628
